Regulon: gene27001-v1.0-hybrid targets
Species: Fragaria vesca
Database: PlantRegMap
Method: promoter motif matches that lie in conserved elements or pass the FunTFBS conservation filter

Targets with a functional binding site (FunTFBS) (43):
gene01220-v1.0-hybrid, gene02092-v1.0-hybrid, gene02148-v1.0-hybrid, gene02498-v1.0-hybrid, gene03029-v1.0-hybrid, gene04810-v1.0-hybrid, gene05642-v1.0-hybrid, gene06357-v1.0-hybrid, gene07426-v1.0-hybrid, gene07654-v1.0-hybrid, gene07945-v1.0-hybrid, gene10643-v1.0-hybrid, gene11594-v1.0-hybrid, gene11807-v1.0-hybrid, gene12492-v1.0-hybrid, gene12763-v1.0-hybrid, gene13374-v1.0-hybrid, gene14609-v1.0-hybrid, gene14755-v1.0-hybrid, gene14756-v1.0-hybrid, gene15228-v1.0-hybrid, gene15537-v1.0-hybrid, gene16261-v1.0-hybrid, gene19129-v1.0-hybrid, gene19246-v1.0-hybrid,
gene19952-v1.0-hybrid, gene19953-v1.0-hybrid, gene19965-v1.0-hybrid, gene19992-v1.0-hybrid, gene20487-v1.0-hybrid, gene21203-v1.0-hybrid, gene21594-v1.0-hybrid, gene22786-v1.0-hybrid, gene26338-v1.0-hybrid, gene27520-v1.0-hybrid, gene27737-v1.0-hybrid, gene28849-v1.0-hybrid, gene29409-v1.0-hybrid, gene30834-v1.0-hybrid, gene31126-v1.0-hybrid, gene34042-v1.0-hybrid, gene34044-v1.0-hybrid, gene34228-v1.0-hybrid

Targets with a motif in a conserved element (420):
gene00139-v1.0-hybrid, gene00217-v1.0-hybrid, gene00240-v1.0-hybrid, gene00293-v1.0-hybrid, gene00534-v1.0-hybrid, gene00535-v1.0-hybrid, gene00591-v1.0-hybrid, gene00595-v1.0-hybrid, gene00598-v1.0-hybrid, gene00599-v1.0-hybrid, gene00739-v1.0-hybrid, gene00939-v1.0-hybrid, gene01119-v1.0-hybrid, gene01195-v1.0-hybrid, gene01203-v1.0-hybrid, gene01255-v1.0-hybrid, gene01257-v1.0-hybrid, gene01308-v1.0-hybrid, gene01309-v1.0-hybrid, gene01349-v1.0-hybrid, gene01398-v1.0-hybrid, gene01399-v1.0-hybrid, gene01438-v1.0-hybrid, gene01439-v1.0-hybrid, gene01561-v1.0-hybrid,
gene01626-v1.0-hybrid, gene01951-v1.0-hybrid, gene02073-v1.0-hybrid, gene02202-v1.0-hybrid, gene02258-v1.0-hybrid, gene02382-v1.0-hybrid, gene02384-v1.0-hybrid, gene02390-v1.0-hybrid, gene02449-v1.0-hybrid, gene02450-v1.0-hybrid, gene02483-v1.0-hybrid, gene02502-v1.0-hybrid, gene02522-v1.0-hybrid, gene02593-v1.0-hybrid, gene02594-v1.0-hybrid, gene02704-v1.0-hybrid, gene02736-v1.0-hybrid, gene03198-v1.0-hybrid, gene03199-v1.0-hybrid, gene03213-v1.0-hybrid, gene03214-v1.0-hybrid, gene03278-v1.0-hybrid, gene03298-v1.0-hybrid, gene03405-v1.0-hybrid, gene03428-v1.0-hybrid,
gene03755-v1.0-hybrid, gene03757-v1.0-hybrid, gene03815-v1.0-hybrid, gene04184-v1.0-hybrid, gene04307-v1.0-hybrid, gene04323-v1.0-hybrid, gene04501-v1.0-hybrid, gene04513-v1.0-hybrid, gene04555-v1.0-hybrid, gene04870-v1.0-hybrid, gene04937-v1.0-hybrid, gene04967-v1.0-hybrid, gene05039-v1.0-hybrid, gene05040-v1.0-hybrid, gene05255-v1.0-hybrid, gene05352-v1.0-hybrid, gene05353-v1.0-hybrid, gene05363-v1.0-hybrid, gene05407-v1.0-hybrid, gene05431-v1.0-hybrid, gene05460-v1.0-hybrid, gene05479-v1.0-hybrid, gene05518-v1.0-hybrid, gene05545-v1.0-hybrid, gene05585-v1.0-hybrid,
gene05821-v1.0-hybrid, gene05837-v1.0-hybrid, gene05951-v1.0-hybrid, gene05952-v1.0-hybrid, gene05953-v1.0-hybrid, gene06359-v1.0-hybrid, gene06374-v1.0-hybrid, gene06384-v1.0-hybrid, gene06516-v1.0-hybrid, gene06517-v1.0-hybrid, gene06564-v1.0-hybrid, gene06669-v1.0-hybrid, gene06723-v1.0-hybrid, gene06733-v1.0-hybrid, gene06874-v1.0-hybrid, gene07069-v1.0-hybrid, gene07387-v1.0-hybrid, gene07449-v1.0-hybrid, gene07500-v1.0-hybrid, gene07646-v1.0-hybrid, gene07918-v1.0-hybrid, gene07985-v1.0-hybrid, gene08042-v1.0-hybrid, gene08188-v1.0-hybrid, gene08195-v1.0-hybrid,
gene08294-v1.0-hybrid, gene08599-v1.0-hybrid, gene08600-v1.0-hybrid, gene08737-v1.0-hybrid, gene08900-v1.0-hybrid, gene08943-v1.0-hybrid, gene08971-v1.0-hybrid, gene09292-v1.0-hybrid, gene09311-v1.0-hybrid, gene09327-v1.0-hybrid, gene09367-v1.0-hybrid, gene09384-v1.0-hybrid, gene09404-v1.0-hybrid, gene09523-v1.0-hybrid, gene09529-v1.0-hybrid, gene09672-v1.0-hybrid, gene09681-v1.0-hybrid, gene09706-v1.0-hybrid, gene09707-v1.0-hybrid, gene09753-v1.0-hybrid, gene09862-v1.0-hybrid, gene10012-v1.0-hybrid, gene10061-v1.0-hybrid, gene10069-v1.0-hybrid, gene10149-v1.0-hybrid,
gene10360-v1.0-hybrid, gene10639-v1.0-hybrid, gene10722-v1.0-hybrid, gene10784-v1.0-hybrid, gene10793-v1.0-hybrid, gene10808-v1.0-hybrid, gene10933-v1.0-hybrid, gene11004-v1.0-hybrid, gene11055-v1.0-hybrid, gene11230-v1.0-hybrid, gene11268-v1.0-hybrid, gene11438-v1.0-hybrid, gene11603-v1.0-hybrid, gene11726-v1.0-hybrid, gene11752-v1.0-hybrid, gene11988-v1.0-hybrid, gene11989-v1.0-hybrid, gene12043-v1.0-hybrid, gene12044-v1.0-hybrid, gene12046-v1.0-hybrid, gene12172-v1.0-hybrid, gene12247-v1.0-hybrid, gene12251-v1.0-hybrid, gene12328-v1.0-hybrid, gene12329-v1.0-hybrid,
gene12447-v1.0-hybrid, gene12475-v1.0-hybrid, gene12512-v1.0-hybrid, gene12533-v1.0-hybrid, gene12688-v1.0-hybrid, gene12714-v1.0-hybrid, gene12762-v1.0-hybrid, gene12969-v1.0-hybrid, gene13057-v1.0-hybrid, gene13308-v1.0-hybrid, gene13420-v1.0-hybrid, gene13456-v1.0-hybrid, gene13541-v1.0-hybrid, gene13611-v1.0-hybrid, gene14118-v1.0-hybrid, gene14271-v1.0-hybrid, gene14403-v1.0-hybrid, gene14415-v1.0-hybrid, gene14643-v1.0-hybrid, gene14644-v1.0-hybrid, gene14646-v1.0-hybrid, gene14651-v1.0-hybrid, gene14652-v1.0-hybrid, gene14663-v1.0-hybrid, gene14683-v1.0-hybrid,
gene14684-v1.0-hybrid, gene14696-v1.0-hybrid, gene14780-v1.0-hybrid, gene14807-v1.0-hybrid, gene14856-v1.0-hybrid, gene14990-v1.0-hybrid, gene14991-v1.0-hybrid, gene15017-v1.0-hybrid, gene15021-v1.0-hybrid, gene15059-v1.0-hybrid, gene15232-v1.0-hybrid, gene15309-v1.0-hybrid, gene15494-v1.0-hybrid, gene15495-v1.0-hybrid, gene15496-v1.0-hybrid, gene15617-v1.0-hybrid, gene15744-v1.0-hybrid, gene15753-v1.0-hybrid, gene15877-v1.0-hybrid, gene16186-v1.0-hybrid, gene16235-v1.0-hybrid, gene16263-v1.0-hybrid, gene16280-v1.0-hybrid, gene16282-v1.0-hybrid, gene16312-v1.0-hybrid,
gene16437-v1.0-hybrid, gene16454-v1.0-hybrid, gene16472-v1.0-hybrid, gene16487-v1.0-hybrid, gene16505-v1.0-hybrid, gene16525-v1.0-hybrid, gene16526-v1.0-hybrid, gene16545-v1.0-hybrid, gene16564-v1.0-hybrid, gene16572-v1.0-hybrid, gene16634-v1.0-hybrid, gene16674-v1.0-hybrid, gene16947-v1.0-hybrid, gene17246-v1.0-hybrid, gene17247-v1.0-hybrid, gene17314-v1.0-hybrid, gene17477-v1.0-hybrid, gene17613-v1.0-hybrid, gene17629-v1.0-hybrid, gene17859-v1.0-hybrid, gene17915-v1.0-hybrid, gene18038-v1.0-hybrid, gene18050-v1.0-hybrid, gene18065-v1.0-hybrid, gene18188-v1.0-hybrid,
gene18213-v1.0-hybrid, gene18253-v1.0-hybrid, gene18274-v1.0-hybrid, gene18376-v1.0-hybrid, gene18435-v1.0-hybrid, gene18500-v1.0-hybrid, gene18586-v1.0-hybrid, gene18620-v1.0-hybrid, gene18626-v1.0-hybrid, gene18637-v1.0-hybrid, gene18641-v1.0-hybrid, gene18913-v1.0-hybrid, gene18914-v1.0-hybrid, gene19005-v1.0-hybrid, gene19016-v1.0-hybrid, gene19053-v1.0-hybrid, gene19066-v1.0-hybrid, gene19164-v1.0-hybrid, gene19204-v1.0-hybrid, gene19210-v1.0-hybrid, gene19588-v1.0-hybrid, gene19600-v1.0-hybrid, gene19601-v1.0-hybrid, gene19631-v1.0-hybrid, gene19642-v1.0-hybrid,
gene19687-v1.0-hybrid, gene19715-v1.0-hybrid, gene19763-v1.0-hybrid, gene19791-v1.0-hybrid, gene19811-v1.0-hybrid, gene19922-v1.0-hybrid, gene19995-v1.0-hybrid, gene20061-v1.0-hybrid, gene20387-v1.0-hybrid, gene20461-v1.0-hybrid, gene20462-v1.0-hybrid, gene20469-v1.0-hybrid, gene20473-v1.0-hybrid, gene20659-v1.0-hybrid, gene20757-v1.0-hybrid, gene20864-v1.0-hybrid, gene21060-v1.0-hybrid, gene21152-v1.0-hybrid, gene21155-v1.0-hybrid, gene21156-v1.0-hybrid, gene21169-v1.0-hybrid, gene21192-v1.0-hybrid, gene21311-v1.0-hybrid, gene21343-v1.0-hybrid, gene21353-v1.0-hybrid,
gene21379-v1.0-hybrid, gene21430-v1.0-hybrid, gene21431-v1.0-hybrid, gene21507-v1.0-hybrid, gene21598-v1.0-hybrid, gene21599-v1.0-hybrid, gene21631-v1.0-hybrid, gene21680-v1.0-hybrid, gene21763-v1.0-hybrid, gene21777-v1.0-hybrid, gene21814-v1.0-hybrid, gene22025-v1.0-hybrid, gene22147-v1.0-hybrid, gene22176-v1.0-hybrid, gene22185-v1.0-hybrid, gene22473-v1.0-hybrid, gene22565-v1.0-hybrid, gene22576-v1.0-hybrid, gene22660-v1.0-hybrid, gene22725-v1.0-hybrid, gene22746-v1.0-hybrid, gene22825-v1.0-hybrid, gene23087-v1.0-hybrid, gene23227-v1.0-hybrid, gene23228-v1.0-hybrid,
gene23439-v1.0-hybrid, gene23550-v1.0-hybrid, gene23557-v1.0-hybrid, gene23657-v1.0-hybrid, gene23735-v1.0-hybrid, gene23802-v1.0-hybrid, gene23871-v1.0-hybrid, gene23898-v1.0-hybrid, gene24039-v1.0-hybrid, gene24048-v1.0-hybrid, gene24087-v1.0-hybrid, gene24195-v1.0-hybrid, gene24348-v1.0-hybrid, gene24365-v1.0-hybrid, gene24502-v1.0-hybrid, gene24679-v1.0-hybrid, gene24900-v1.0-hybrid, gene24931-v1.0-hybrid, gene24937-v1.0-hybrid, gene24977-v1.0-hybrid, gene25014-v1.0-hybrid, gene25063-v1.0-hybrid, gene25196-v1.0-hybrid, gene25207-v1.0-hybrid, gene25372-v1.0-hybrid,
gene25376-v1.0-hybrid, gene25396-v1.0-hybrid, gene25587-v1.0-hybrid, gene25633-v1.0-hybrid, gene25985-v1.0-hybrid, gene26071-v1.0-hybrid, gene26255-v1.0-hybrid, gene26359-v1.0-hybrid, gene26360-v1.0-hybrid, gene26561-v1.0-hybrid, gene26643-v1.0-hybrid, gene26785-v1.0-hybrid, gene26862-v1.0-hybrid, gene26913-v1.0-hybrid, gene26991-v1.0-hybrid, gene27101-v1.0-hybrid, gene27312-v1.0-hybrid, gene27334-v1.0-hybrid, gene27428-v1.0-hybrid, gene27472-v1.0-hybrid, gene27623-v1.0-hybrid, gene27624-v1.0-hybrid, gene27711-v1.0-hybrid, gene27760-v1.0-hybrid, gene27778-v1.0-hybrid,
gene27820-v1.0-hybrid, gene27891-v1.0-hybrid, gene27914-v1.0-hybrid, gene28221-v1.0-hybrid, gene28333-v1.0-hybrid, gene28471-v1.0-hybrid, gene28472-v1.0-hybrid, gene28494-v1.0-hybrid, gene28607-v1.0-hybrid, gene28662-v1.0-hybrid, gene28943-v1.0-hybrid, gene28962-v1.0-hybrid, gene29016-v1.0-hybrid, gene29019-v1.0-hybrid, gene29248-v1.0-hybrid, gene29297-v1.0-hybrid, gene29298-v1.0-hybrid, gene29405-v1.0-hybrid, gene29460-v1.0-hybrid, gene29558-v1.0-hybrid, gene29675-v1.0-hybrid, gene29693-v1.0-hybrid, gene29747-v1.0-hybrid, gene29752-v1.0-hybrid, gene29786-v1.0-hybrid,
gene29972-v1.0-hybrid, gene30162-v1.0-hybrid, gene30301-v1.0-hybrid, gene30303-v1.0-hybrid, gene30304-v1.0-hybrid, gene30305-v1.0-hybrid, gene30443-v1.0-hybrid, gene30563-v1.0-hybrid, gene30579-v1.0-hybrid, gene30590-v1.0-hybrid, gene30591-v1.0-hybrid, gene30611-v1.0-hybrid, gene30981-v1.0-hybrid, gene30999-v1.0-hybrid, gene31016-v1.0-hybrid, gene31025-v1.0-hybrid, gene31088-v1.0-hybrid, gene31569-v1.0-hybrid, gene31684-v1.0-hybrid, gene31701-v1.0-hybrid, gene31957-v1.0-hybrid, gene32012-v1.0-hybrid, gene32315-v1.0-hybrid, gene32330-v1.0-hybrid, gene32406-v1.0-hybrid,
gene32633-v1.0-hybrid, gene32658-v1.0-hybrid, gene33403-v1.0-hybrid, gene33849-v1.0-hybrid, gene34140-v1.0-hybrid, gene34182-v1.0-hybrid, gene34222-v1.0-hybrid, gene34325-v1.0-hybrid, gene34332-v1.0-hybrid, gene34456-v1.0-hybrid, gene34497-v1.0-hybrid, gene34564-v1.0-hybrid, gene34595-v1.0-hybrid, gene34641-v1.0-hybrid, gene34660-v1.0-hybrid, gene34745-v1.0-hybrid, gene34778-v1.0-hybrid, gene34972-v1.0-hybrid, gene35016-v1.0-hybrid, gene35227-v1.0-hybrid
